Predicted complex ATP5MC2-CLEC5A-OR5H1
Organism: Homo sapiens
Complex Portal accession: CPX-25654

Components:
OR5H1 (Olfactory receptor 5H1, UniProt A6NKK0)
ATP5MC2 (ATP synthase F(0) complex subunit C2, mitochondrial, UniProt Q06055)
CLEC5A (C-type lectin domain family 5 member A, UniProt Q9NY25)

hu.MAP: huMAP3_10520.1
Evidence: machine learning method evidence used in automatic assertion (ECO:0008004)